glutamine degradation I

Organism: Drosophila melanogaster
Source: FlyCyc (gene list; steps from MetaCyc) (computationally predicted pathway/genome database)

Reactions in order:
1. L-glutamine + H2O => L-glutamate + ammonia + H+ (EC 3.5.1.38, 3.5.1.2; GLUTAMIN-RXN)

Genes (1): GLS

Identifier: GLUTAMINDEG-PWY
Pathway class: L-glutamine Degradation
Linked pathways: L-glutamate -> L-glutamate degradation II
Expected taxonomic range: Eukaryota; Bacteria
References: PMID 12218022, 18459799, 6132422, 6115851

Summary (from the reference record of this pathway):
General Background

L-glutamine is the amino group donor for many cellular biosynthetic reactions and serves as a storage reservoir of ammonia, playing an important role in nitrogen metabolism. In eukaryotes, L-glutamine is converted to L-glutamate by glutaminase, the enzyme responsible for L-glutamine catabolism. In plants, bacteria, and archaea, L-glutamine can also be converted to L-glutamate by the reversible glutamate synthase reaction, also known as GOGAT for glutamine: α-oxoglutarate aminotransferase (see pathway glutamine degradation II). [Voet04, Gottschalk86]

About This Pathway

Wild-type Escherichia coli K-12 grows only poorly on L-glutamine as the sole source of carbon, although mutants that gain the ability to utilize L-glutamine can be isolated easily [PMID 6115851]. In contrast, L-glutamine supports rapid growth as the sole source of nitrogen, although growth is biphasic with a transition in mid-log phase [PMID 12218022]. No mutants unable to utilize L-glutamine as the sole source of nitrogen have been identified.

Two enzymes able to degrade L-glutamine, glutaminase and glutaminase B, were purified from Escherichia coli B; no mutants were identified at the time, and thus the identity of the genes encoding them has not been established. Recently, two genes encoding glutaminases with properties resembling those of glutaminase A and B have been identified in Escherichia coli K-12 [PMID 18459799]. Reviewed in Reitzer, L., Catabolism of Amino Acids and Related Compounds, Module 3.4.7 [ECOSAL].
